A KEGG organism pathway
Organism: Candidatus Uzinura diaspidicola (Prokaryotes > Bacteria > Bacteroidota > Uzinura)
Projected from a reference pathway through KEGG orthologs, so not all of it need apply to this organism.

Reactions
* Enzyme N6-(dihydrolipoyl)lysine => Enzyme N6-(lipoyl)lysine. Enzyme N6-(dihydrolipoyl)lysine + NAD+ <=> Enzyme N6-(lipoyl)lysine + NADH + H+ (R07618, EC 1.8.1.4). Catalysed by dihydrolipoyl dehydrogenase: ASNER_060, ASNER_122.

Name of this pathway: Valine, leucine and isoleucine degradation - Candidatus Uzinura diaspidicola
KEGG pathway udi00280
Class: Metabolism > Amino acid metabolism
